tetrapyrrole biosynthesis I (from glutamate)

Organism: Saccharum spontaneum
Source: WildsugarcaneCyc enzyme list, placed on PMN pathways by enzyme name (computationally predicted pathway/genome database)

Reaction steps:
1. a tRNAglu + L-glutamate + ATP => an L-glutamyl-[tRNAGlu] + diphosphate + AMP (EC 6.1.1.17; GLURS-RXN)
   no enzyme is linked to this step in the database
2. an L-glutamyl-[tRNAGlu] + NADPH + H+ => (S)-4-amino-5-oxopentanoate + NADP+ + a tRNAglu (EC 1.2.1.70; GLUTRNAREDUCT-RXN)
   enzyme: glutamyl-tRNA reductase, encoded by SSPON.01G0020840-1A, SSPON.01G0020840-2C, SSPON.01G0020840-3D, SSPON.05G0022610-1B, SSPON.05G0022610-2D
3. (S)-4-amino-5-oxopentanoate => 5-aminolevulinate (EC 5.4.3.8; GSAAMINOTRANS-RXN)
   enzyme: glutamate-1-semialdehyde aminotransferase, encoded by SSPON.07G0005200-1A, SSPON.07G0005200-2C, SSPON.07G0030550-1C, SSPON.07G0030550-2D
4. 2 5-aminolevulinate => H+ + 2 H2O + porphobilinogen (EC 4.2.1.24; PORPHOBILSYNTH-RXN)
   enzyme: porphobilinogen synthase, encoded by SSPON.08G0001950-1A, SSPON.08G0001950-2B, SSPON.08G0001950-3C, SSPON.08G0001950-4D
5. 4 porphobilinogen + H2O => preuroporphyrinogen + 4 ammonium (EC 2.5.1.61; OHMETHYLBILANESYN-RXN)
   enzyme: hydroxymethylbilane synthase, encoded by SSPON.04G0028640-2C, SSPON.04G0028640-3D, SSPON.04G0037450-1D, SSPON.04G0028640-1B
6. preuroporphyrinogen => uroporphyrinogen-III + H2O (EC 4.2.1.75; UROGENIIISYN-RXN)
   enzyme: uroporphyrinogen-III synthase, encoded by SSPON.01G0051140-2D, SSPON.01G0035110-1B, SSPON.01G0035110-2C, SSPON.01G0051140-1C

Genes (21): SSPON.01G0020840-1A, SSPON.01G0020840-2C, SSPON.01G0020840-3D, SSPON.05G0022610-1B, SSPON.05G0022610-2D, SSPON.07G0005200-1A, SSPON.07G0005200-2C, SSPON.07G0030550-1C, SSPON.07G0030550-2D, SSPON.08G0001950-1A, SSPON.08G0001950-2B, SSPON.08G0001950-3C, SSPON.08G0001950-4D, SSPON.04G0028640-2C, SSPON.04G0028640-3D, SSPON.04G0037450-1D, SSPON.04G0028640-1B, SSPON.01G0051140-2D, SSPON.01G0035110-1B, SSPON.01G0035110-2C, SSPON.01G0051140-1C

Identifier: PWY-5188
Pathway class: Tetrapyrrole Biosynthesis
Part of: superpathay of heme b biosynthesis from glutamate
Linked pathways: uroporphyrinogen-III -> heme b biosynthesis II (oxygen-independent) -> siroheme biosynthesis
Evidence in the reference record: experimental

Summary (from the reference record of this pathway):
Tetrapyrroles are compounds whose molecules have four rings of the pyrrole type, generally linked together by single-atom bridges between the alpha positions of the five-membered pyrrole rings. Tetrapyrroles function as a metal-binding cofactor in many important enzymes, proteins and pigments, such as heme, chlorophyll, cobalamine (vitamin B12), siroheme, and cofator F430. The biosynthesis of all of these cofactors start in a similar manner, with the production of the intermediate uroporphyrinogen-III. This intermediate is an important branch point: its methylation directs it toward siroheme, cobalamin or cofactor F430 synthesis, while decarboxylation directs it toward the synthesis of heme and chlorophyll [PMID 14633982]. The tetrapyrrole biosynthetic pathway shown here, which starts with glutamate, is found in plants, many bacteria (including Escherichia coli), and the archaea. The bisynthetic pathway proceed proceed through the important intermediate uroporphyrinogen-III, which is a major branch point that leads to biosynthesis of different tetrapyrrole compounds.
